Organism: Acetobacter vaccinii. Proteins placed by automatic annotation (unreviewed entries).

Sub-pathway: UDP-N-acetyl-alpha-D-glucosamine from N-acetyl-alpha-D-glucosamine 1-phosphate
Step 1 of 1: UDP-N-acetylglucosamine diphosphorylase (EC 2.7.7.23); glucosamine-1-phosphate N-acetyltransferase (EC 2.3.1.157). Genes: glmU (FLP30_10495, A0A5C1YSF4)
  N-acetyl-alpha-D-glucosamine 1-phosphate + UTP + H(+) = UDP-N-acetyl-alpha-D-glucosamine + diphosphate [RHEA:13509]
  alpha-D-glucosamine 1-phosphate + acetyl-CoA = N-acetyl-alpha-D-glucosamine 1-phosphate + CoA + H(+) [RHEA:13725]

Pathway: UDP-N-acetyl-alpha-D-glucosamine biosynthesis (nucleotide-sugar biosynthesis) in Acetobacter vaccinii.
